MapMan bin: Redox homeostasis > ascorbate-based redox regulation > ascorbate metabolism > L-galactose biosynthesis pathway > GDP-D-mannose pyrophosphorylase (VTC1)
Species: Eragrostis curvula
Database: MapMan bin assignment (PLAZA 5.0)
Identifier: 10.5.6.1.3
Parent bin: Redox homeostasis > ascorbate-based redox regulation > ascorbate metabolism > L-galactose biosynthesis pathway

Genes assigned to this bin (3):
- EJB05_07217
- EJB05_18471
- EJB05_21384
